One subsystem of Path2Models BMID000000141880, a genome-scale metabolic model of Mycobacterium ulcerans (strain Agy99): 22 reactions and 29 genes.
The model assigns no subsystems; reactions are grouped by the KEGG pathway of their KEGG reaction, so a group may be only a fragment of its pathway. Arrows are two-way because the pipeline did not curate directions.

- D-fructofuranose 1,6-bisphosphate(4-) <-> D-glyceraldehyde 3-phosphate + glycerone phosphate in the intracellular. D-fructose-1,6-bisphosphate D-glyceraldehyde-3-phosphate-lyase (glycerone-phosphate-forming) (EC 4.1.2.13), encoded by MUL_0103 or MetaCyc_GCUY_298_MONOMER.
- H(+) + NADH(2-) + 3-phosphonato-D-glyceroyl phosphate(4-) <-> D-glyceraldehyde 3-phosphate + NAD(+) + phosphate in the intracellular. D-glyceraldehyde-3-phosphate:NAD+ oxidoreductase (phosphorylating) (EC 1.2.1.12, 1.2.1.13, 1.2.1.59), encoded by MUL_1828.
- glycerone phosphate <-> D-glyceraldehyde 3-phosphate in the intracellular. D-glyceraldehyde-3-phosphate aldose-ketose-isomerase (EC 5.3.1.1), encoded by MUL_1830 or MetaCyc_GCUY_1998_MONOMER.
- sedoheptulose 7-phosphate(2-) + D-glyceraldehyde 3-phosphate <-> D-xylulose 5-phosphate(2-) + D-ribose 5-phosphate in the intracellular. Sedoheptulose-7-phosphate:D-glyceraldehyde-3-phosphate glycolaldehyde transferase (EC 2.2.1.1), encoded by MUL_1844 or MetaCyc_GCUY_2012_MONOMER.
- D-ribulose 5-phosphate(2-) <-> D-ribose 5-phosphate in the intracellular. D-ribose-5-phosphate aldose-ketose-isomerase (EC 5.3.1.20, 5.3.1.6), encoded by MUL_3738 or MetaCyc_GCUY_3870_MONOMER.
- D-xylulose 5-phosphate(2-) <-> D-ribulose 5-phosphate(2-) in the intracellular. D-Ribulose-5-phosphate 3-epimerase (EC 5.1.3.1), encoded by MUL_1804 or MetaCyc_GCUY_1972_MONOMER.
- D-xylulose 5-phosphate(2-) + D-erythrose 4-phosphate(2-) <-> D-glyceraldehyde 3-phosphate + beta-D-fructofuranose 6-phosphate(2-) in the intracellular. D-Fructose 6-phosphate:D-glyceraldehyde-3-phosphate glycolaldehyde transferase (EC 2.2.1.1), encoded by MUL_1844 or MetaCyc_GCUY_2012_MONOMER.
- H(+) + 3-phosphonato-D-glyceroyl phosphate(4-) + NADPH <-> NADP(+) + D-glyceraldehyde 3-phosphate + phosphate in the intracellular. D-glyceraldehyde-3-phosphate:NADP+ oxidoreductase (phosphorylating) (EC 1.2.1.13, 1.2.1.59), encoded by MUL_1828.
- H2O + acetyl phosphate(2-) + D-glyceraldehyde 3-phosphate <-> D-xylulose 5-phosphate(2-) + phosphate in the intracellular. D-Xylulose 5-phosphate D-glyceraldehyde-3-phosphate-lyase (adding phosphate; acetyl-phosphate-forming) (EC 4.1.2.22, 4.1.2.9), encoded by MetaCyc_GCUY_3150_MONOMER.
- H(+) + oxaloacetate + NADPH <-> NADP(+) + (S)-malate in the intracellular. (S)-malate:NADP+ oxidoreductase (EC 1.1.1.299, 1.1.1.82), encoded by MUL_4504.
- H(+) + NADH(2-) + oxaloacetate <-> NAD(+) + (S)-malate in the intracellular. (S)-malate:NAD+ oxidoreductase (EC 1.1.1.299, 1.1.1.37, 1.1.1.38), encoded by MUL_4504 or MetaCyc_GCUY_4603_MONOMER.
- NAD(+) + (S)-malate <-> NADH(2-) + CO(2) + pyruvate in the intracellular. (S)-malate:NAD+ oxidoreductase (decarboxylating) (EC 1.1.1.38, 1.1.1.39, 1.1.1.40, 4.1.1.3), encoded by MUL_1467 or MUL_4503.
- H(+) + oxaloacetate + phosphate <-> CO(2) + H2O + phosphoenolpyruvate in the intracellular. phosphate:oxaloacetate carboxy-lyase (adding phosphate;phosphoenolpyruvate-forming) (EC 4.1.1.31), encoded by MUL_1836 or MUL_1101.
- CO(2) + ADP + phosphoenolpyruvate <-> ATP + oxaloacetate in the intracellular. ATP:oxaloacetate carboxy-lyase (transphosphorylating;phosphoenolpyruvate-forming) (EC 4.1.1.49), encoded by MUL_1101 or MUL_1836.
- oxaloacetate + L-glutamate <-> 2-oxoglutarate + L-aspartate(1-) in the intracellular. L-Aspartate:2-oxoglutarate aminotransferase (EC 2.6.1.1), encoded by MUL_0573 or MetaCyc_GCUY_4245_MONOMER.
- pyruvate + L-glutamate <-> 2-oxoglutarate + L-alanine zwitterion in the intracellular. L-Alanine:2-oxoglutarate aminotransferase (EC 2.6.1.2), encoded by MUL_0573 or MUL_2154 or MetaCyc_GCUY_763_MONOMER.
- CO(2) + pyruvate + NADPH <-> NADP(+) + (S)-malate in the intracellular. (S)-Malate:NADP+ oxidoreductase(oxaloacetate-decarboxylating) (EC 1.1.1.38, 1.1.1.39, 1.1.1.40, 4.1.1.3), no gene assigned.
- pyruvate + ATP + phosphate <-> H(+) + diphosphate(3-) + AMP + phosphoenolpyruvate in the intracellular. ATP:pyruvate,phosphate phosphotransferase (EC 2.7.9.1), encoded by MUL_0141 or MetaCyc_GCUY_336_MONOMER.
- H2O + D-fructofuranose 1,6-bisphosphate(4-) <-> beta-D-fructofuranose 6-phosphate(2-) + phosphate in the intracellular. D-Fructose-1,6-bisphosphate 1-phosphohydrolase (EC 3.1.3.11), encoded by MUL_0180 or MUL_1940 or MetaCyc_GCUY_376_MONOMER.
- H2O + D-erythrose 4-phosphate(2-) + acetyl phosphate(2-) <-> beta-D-fructofuranose 6-phosphate(2-) + phosphate in the intracellular. D-fructose-6-phosphate D-erythrose-4-phosphate-lyase (adding phosphate; acetyl-phosphate-forming) (EC 4.1.2.22, 4.1.2.9), no gene assigned.
- D-erythrose 4-phosphate(2-) + glycerone phosphate <-> sedoheptulose 1,7-bisphosphate(4-) in the intracellular. Sedoheptulose 1,7-bisphosphate D-glyceraldehyde-3-phosphate-lyase (EC 4.1.2.-, 4.1.2.13), encoded by MUL_0103.
- 3-phosphonato-D-glyceroyl phosphate(4-) + ADP <-> 3-phospho-D-glycerate + ATP in the intracellular. ATP:3-phospho-D-glycerate 1-phosphotransferase (EC 2.7.2.3), encoded by MUL_1829 or MetaCyc_GCUY_1997_MONOMER.

Genes: MUL_0103, MetaCyc_GCUY_298_MONOMER, MUL_1828, MUL_1830, MetaCyc_GCUY_1998_MONOMER, MUL_0180, MUL_1940, MetaCyc_GCUY_376_MONOMER, MUL_1829, MetaCyc_GCUY_1997_MONOMER, MUL_4504, MetaCyc_GCUY_4603_MONOMER, MUL_1844, MetaCyc_GCUY_2012_MONOMER, MUL_3738, MetaCyc_GCUY_3870_MONOMER, MUL_1804, MetaCyc_GCUY_1972_MONOMER, MUL_0573, MUL_2154, MetaCyc_GCUY_763_MONOMER, MUL_1836, MUL_1101, MUL_0141, MetaCyc_GCUY_336_MONOMER, MUL_1467, MUL_4503, MetaCyc_GCUY_4245_MONOMER, MetaCyc_GCUY_3150_MONOMER

Subsystem: Carbon fixation in photosynthetic organisms